EMBL GEMs Kordiimonas lacus S3 22: Transport, Outer Membrane
Organism: Kordiimonas lacus S3 22
16 reactions and 18 genes.
The model file names no subsystems; reactions are grouped by the subsystem or pathway that their identifiers have in BiGG, VMH, KEGG or MetaCyc, so a group may be only a fragment of its pathway.

1. 3,4DHBZt2 (3_4DHBZt2)
   3,4-Dihydroxybenzoate [extracellular space] <=> 3,4-Dihydroxybenzoate [periplasm]
   Genes: WP_068308480.1

2. 3-methylbutanoic acid transport via diffusion (extracellular to periplasm) (3MBtex)
   3-Methylbutanoic acid [extracellular space] <=> 3-Methylbutanoic acid [periplasm]
   Genes: WP_068305551.1 or WP_068306389.1

3. 4-hydroxybenzaldehyde transport via diffusion (extracellular to periplasm) (4HBALDtex)
   4-Hydroxybenzaldehyde [extracellular space] <=> 4-Hydroxybenzaldehyde [periplasm]
   Genes: WP_068305551.1 or WP_068306389.1

4. Butanol transport via diffusion (extracellular to periplasm) (BTOHtex)
   Butanol [extracellular space] <=> Butanol [periplasm]
   Genes: WP_068305551.1 or WP_068306389.1

5. Benzaldehyde transport via diffusion (Extra-organism to periplasm) (BZALtex)
   Benzaldehyde [periplasm] <=> Benzaldehyde [extracellular space]
   Genes: WP_068305551.1 or WP_068306389.1

6. Fe-enterobactin transport via ton system (extracellular) (FEENTERtonex)
   Fe-enterobactin [extracellular space] + H+ [periplasm] => H+ [cytosol] + Fe-enterobactin [periplasm]
   Genes: (WP_068302946.1 and WP_068302954.1 and WP_082714551.1) or (WP_068302946.1 and WP_068302954.1 and WP_068303162.1 and WP_082714437.1) or (WP_068302946.1 and WP_068302954.1 and WP_068303162.1 and WP_082714559.1) or (WP_068302946.1 and WP_068302954.1 and WP_068307602.1 and WP_082714437.1)

7. Guanine transport via diffusion (extracellular to periplasm) (GUAtex)
   Guanine [extracellular space] <=> Guanine [periplasm]
   Genes: WP_068305551.1 or WP_068306389.1

8. Bicarbonate transport via diffusion (extracellular to periplasm) (HCO3tex)
   Bicarbonate [extracellular space] <=> Bicarbonate [periplasm]

9. 4-hydroxyphenylacetate transport via diffusion (extracellular to periplasm) (HPAtex)
   4-Hydroxyphenylacetate [extracellular space] <=> 4-Hydroxyphenylacetate [periplasm]
   Genes: WP_068305232.1

10. Oxalate:Formate antiporter (extracellular to periplasm) (OXFOtex)
   Oxalate [extracellular space] <=> Oxalate [periplasm]
   Genes: WP_068305551.1 or WP_068306389.1

11. Salmochelin S4 Fe III transport via ton system extracellular (SALCHS4FEtonex)
   H+ [periplasm] + Salmochelin-S4-Fe-III [extracellular space] => H+ [cytosol] + Salmochelin-S4-Fe-III [periplasm]
   Genes: (WP_068302946.1 and WP_068302954.1 and WP_068303162.1 and WP_082714437.1) or (WP_068302946.1 and WP_068302954.1 and WP_068307602.1 and WP_082714437.1) or (WP_068302946.1 and WP_068302954.1 and WP_068308182.1 and WP_082714437.1) or (WP_068302946.1 and WP_068302954.1 and WP_068309231.1 and WP_082714437.1)

12. Toluene  outer membrane porin transport (TOLtex)
   Toluene [extracellular space] <=> Toluene [periplasm]
   Genes: WP_068305551.1 or WP_068306389.1

13. Novobiocin transport via diffusion (extracellular to periplasm) (NOVBCNtex)
   Novobiocin [extracellular space] <=> Novobiocin [periplasm]
   Genes: none (spontaneous)

14. Novobiocin transport via TolC system (NOVBCNtpp)
   H+ [periplasm] + Novobiocin [periplasm] => H+ [cytosol] + Novobiocin [extracellular space]
   Genes: (WP_068304530.1 and WP_068306702.1 and WP_082714589.1) or (WP_068306702.1 and WP_068306704.1 and WP_082714589.1) or (WP_068306702.1 and WP_068309287.1 and WP_082714589.1)

15. Rifampin transport via diffusion (extracellular to periplasm) (RFAMPtex)
   Rifampin [extracellular space] <=> Rifampin [periplasm]
   Genes: none (spontaneous)

16. Rifampin transport via TolC system (RFAMPtpp)
   H+ [periplasm] + Rifampin [periplasm] => H+ [cytosol] + Rifampin [extracellular space]
   Genes: (WP_068304530.1 and WP_068306702.1 and WP_082714589.1) or (WP_068306702.1 and WP_068306704.1 and WP_082714589.1) or (WP_068306702.1 and WP_068309287.1 and WP_082714589.1)